DTDP-L-rhamnose biosynthesis in Effusibacillus dendaii

Class: Carbohydrate biosynthesis. Proteins placed by automatic annotation (unreviewed entries).

Member: dTDP-4-dehydrorhamnose 3,5-epimerase (EC 5.1.3.13). Genes: skT53_27830 (A0A7I8DCC0)
  dTDP-4-dehydro-6-deoxy-alpha-D-glucose = dTDP-4-dehydro-beta-L-rhamnose [RHEA:16969]
Other members. Genes: skT53_27810 (A0A7I8DG08)
